MapMan bin: Protein biosynthesis > organelle machinery > mitochondrial ribosome > mitochondrial ribosome-associated proteins
Species: Dioscorea dumetorum
Database: MapMan bin assignment (PLAZA 5.0)
Identifier: 17.7.1.3
Parent bin: Protein biosynthesis > organelle machinery > mitochondrial ribosome
Child terms with annotated genes: Protein biosynthesis > organelle machinery > mitochondrial ribosome > mitochondrial ribosome-associated proteins > regulatory protein (PNM1) (2); Protein biosynthesis > organelle machinery > mitochondrial ribosome > mitochondrial ribosome-associated proteins > regulatory protein (PPR336) (1); Protein biosynthesis > organelle machinery > mitochondrial ribosome > mitochondrial ribosome-associated proteins > ribosome biogenesis GTPase (SIN2) (2)

Protein biosynthesis > organelle machinery > mitochondrial ribosome > mitochondrial ribosome-associated proteins > regulatory protein (PNM1) (2):
DDU791G0023, DDU801G0124

Protein biosynthesis > organelle machinery > mitochondrial ribosome > mitochondrial ribosome-associated proteins > regulatory protein (PPR336) (1):
DDU693G0300

Protein biosynthesis > organelle machinery > mitochondrial ribosome > mitochondrial ribosome-associated proteins > ribosome biogenesis GTPase (SIN2) (2):
DDU454G0016, DDU739G0341
